Cell wall organisation > hemicellulose > heteromannan > biosynthesis > mannan biosynthesis accessory protein
Beta vulgaris subsp. vulgaris, MapMan bin assignment (MapMan store resource 534)

Identifier: 21.2.3.1.2
Parent bin: Cell wall organisation > hemicellulose > heteromannan > biosynthesis

Genes assigned to this bin (1):
- bv7_177680_ufjh
